# Chromatin organisation > post-translational histone modification > histone methylation > lysine methylation > histone H3K9 methylation > histone H3K9 methylation reader (AGDP1)

Organism: Glycine max
Source: MapMan bin assignment (MapMan store resource 533)

Genes assigned to this bin (1):
- LOC100805605 (protein AGENET DOMAIN (AGD)-CONTAINING P1)

Identifier: 12.3.1.1.8.3
Parent bin: Chromatin organisation > post-translational histone modification > histone methylation > lysine methylation > histone H3K9 methylation
